pyridoxal 5'-phosphate salvage II (plants)

Organism: Cajanus Cajan
Source: PigeonpeaCyc enzyme list, placed on PMN pathways by enzyme name (computationally predicted pathway/genome database)

Identifier: PWY-7204
Synonyms: vitamin B6 salvage (plants)
Pathway class: Vitamin B6 Biosynthesis
Evidence in the reference record: computational

Summary (from the reference record of this pathway):
Vitamin B6 is a group term for pyridoxal (PL), pyridoxine (PN), pyridoxamine (PM) and their 5'-phosphorylated derivatives pyridoxal 5'-phosphate (PLP), pyridoxine 5'-phosphate (PNP) and pyridoxamine 5'-phosphate (PMP) which are also referred to as vitamers. Plants, fungi and bacteria possess the biosynthetic capability to produce vitamin B6 via a de novo PLP biosynthesis [PMID 17822383] however auxotrophic organisms such as mammalians require the external uptake of the non-phosphorylated vitamers which are then being converted to PLP in the intracellular vitamin B6 salvage pathway [PMID 15483325]. Pyridoxal 5'-phosphate is considered the active form of vitamin B6 and is involved as essential cofactor in amino acid biosynthetic pathways [PMID 7840669] [PMID 11402193] [PMID 11344332] and a diversity of other enzymatic reactions [PMID 17512961] [PMID 19145213]. In plants, PLP is known as cofactor of various key enzymes which play a role in ethylene biosynthesis [PMID 10557240], chlorophyll and tetrapyrrole synthesis [PMID 12767809], de novo sphingolipid biosynthesis [PMID 11171191] and carbohydrate metabolism [PMID 6778873]. Moreover, vitamers have been shown to have antioxidant properties impeding the formation of reactive oxygen species (ROS) and are considered to be involved in stress response pathways [PMID 10687384] [PMID 17227548] [PMID 19903353] [PMID 19145213]. The vitamin B6 salvage pathway for plants is very similar to the bacterial variant (see pyridoxal 5'-phosphate salvage I). Three enzymes from plants catalyzing main reactions in the salvage pathway have been characterized so far. The non-phophorylated vitamers PL, PN, and PM are phosphorylated to PLP, PNP, and PMP through pyridoxal kinase(s). So far the phosphorylation of pyridoxal to pyridoxal 5'-phosphate has been demonstrated in wheat and Arabidopsis. Although not tested as substrates in these experiments it is expected that the pyridoxal kinase works likewise with pyridoxine and pyridoxamine [PMID 12244454] [PMID 15499907]. The reverse reactions catalyzed by phosphatases have been suggested based on homologues of microbial and animal genes that exist in plant genomes but no enzymes have been reported yet. The formed phosphorylated vitamers, i.e. pyridoxine 5'-phosphate and pyridoxamine 5'-phosphate are converted to pyridoxal 5'-phosphate by the catalytic action of pyridoxine/pyrimidine 5'-phosphate oxidases [PMID 17224143] [PMID 7138019]. In addition, a pyridoxal reductase from Arabidopsis has been purified that catalyzes the NADPH-dependent reduction of pyridoxal to pyridoxine [PMID 21533842]. Hence, it appears that plants, with the vitamin B6 salvage pathway, maintain pools of the various vitamers and possess the ability to generate and recycle non-phosphorylated and phosphorylated forms which upon demand generate the active vitamin B6 pyridoxal 5'-phosphate.

Reaction steps:
1. pyridoxine 5'-phosphate + H2O => pyridoxine + phosphate (EC 3.1.3.74; RXN-14181; location: periplasm (sensu Gram-negative Bacteria))
   no enzyme is linked to this step in the database
   follows step 2
2. ATP + pyridoxine => H+ + ADP + pyridoxine 5'-phosphate (EC 2.7.1.35; PNKIN-RXN)
   no enzyme is linked to this step in the database
   follows step 3, 4
3. dioxygen + pyridoxine 5'-phosphate => hydrogen peroxide + pyridoxal 5'-phosphate (EC 1.4.3.5; PNPOXI-RXN)
   enzyme: pyridoxine 5'-phosphate oxidase, encoded by CAJAN_09001.1, CAJAN_00817.1
   follows step 4, 5
4. H+ + NADPH + pyridoxal <=> NADP+ + pyridoxine (EC 1.1.1.65; PYRIDOXINE-4-DEHYDROGENASE-RXN)
   enzyme: pyridoxine 4-dehydrogenase, encoded by CAJAN_37800.1, CAJAN_30239.1
   follows step 5
5. pyridoxal + ATP => pyridoxal 5'-phosphate + H+ + ADP (EC 2.7.1.35; PYRIDOXKIN-RXN)
   enzyme: pyridoxal kinase, encoded by CAJAN_19552.1
   follows step 9, 3
6. pyridoxamine 5'-phosphate + H2O => pyridoxamine + phosphate (EC 3.1.3.74; RXN-14046)
   no enzyme is linked to this step in the database
   follows step 8, 7
7. ATP + pyridoxamine => H+ + ADP + pyridoxamine 5'-phosphate (EC 2.7.1.35; PYRAMKIN-RXN)
   no enzyme is linked to this step in the database
   follows step 8
8. dioxygen + H2O + pyridoxamine 5'-phosphate => ammonium + hydrogen peroxide + pyridoxal 5'-phosphate (EC 1.4.3.5; PMPOXI-RXN)
   enzyme: pyridoxamine 5'-phosphate oxidase, encoded by CAJAN_09001.1, CAJAN_00817.1
   follows step 6
9. pyridoxal 5'-phosphate + H2O => pyridoxal + phosphate (EC 3.1.3.74; 3.1.3.74-RXN; location: periplasm (sensu Gram-negative Bacteria), cytosol)
   enzyme: pyridoxal phosphatase, encoded by CAJAN_13519.1, CAJAN_07526.1, CAJAN_32673.1, CAJAN_40946.1, CAJAN_40949.1, CAJAN_03792.1, CAJAN_21218.1
   follows step 5, 3

Genes (12): CAJAN_09001.1, CAJAN_00817.1, CAJAN_37800.1, CAJAN_30239.1, CAJAN_19552.1, CAJAN_13519.1, CAJAN_07526.1, CAJAN_32673.1, CAJAN_40946.1, CAJAN_40949.1, CAJAN_03792.1, CAJAN_21218.1
